5-phospho-alpha-D-ribose 1-diphosphate biosynthesis in Agromyces ramosus

Class: Metabolic intermediate biosynthesis. Proteins placed by automatic annotation (unreviewed entries).

Sub-pathway: 5-phospho-alpha-D-ribose 1-diphosphate from D-ribose 5-phosphate (route I)
Step 1 of 1: ribose-phosphate diphosphokinase (EC 2.7.6.1). Genes: prs (EV187_1349, A0A4Q7MGV2)
  D-ribose 5-phosphate + ATP = 5-phospho-alpha-D-ribose 1-diphosphate + AMP + H(+) [RHEA:15609]
